Galactose metabolism in Burkholderia gladioli BSR3

Class: Carbohydrate metabolism. Proteins placed by automatic annotation (unreviewed entries).

Member: UDP-glucose 4-epimerase (EC 5.1.3.2). Genes: bgla_1g08040 (F2L7W3)
  UDP-alpha-D-glucose = UDP-alpha-D-galactose [RHEA:22168]
